Organism: Coriobacterium glomerans PW2. Proteins placed by automatic annotation (unreviewed entries).

Member: aldose 1-epimerase (EC 5.1.3.3). Genes: Corgl_0365 (F2NAF7)
  alpha-D-glucose = beta-D-glucose [RHEA:10264]

Pathway: hexose metabolism (carbohydrate metabolism) in Coriobacterium glomerans PW2.
